# Protein homeostasis > ubiquitin-proteasome system > membrane-associated protein degradation > chloroplast-associated protein degradation (CHLORAD) > E3 ubiquitin protein ligase (SP1)

Organism: Populus trichocarpa
Source: MapMan bin assignment (PLAZA 5.0)

Genes assigned to this bin (1):
- LOC7457989 (E3 ubiquitin-protein ligase SP1)

Identifier: 19.2.4.3.1
Parent bin: Protein homeostasis > ubiquitin-proteasome system > membrane-associated protein degradation > chloroplast-associated protein degradation (CHLORAD)
